Biosynthesis of various plant secondary metabolites - Prevotella herbatica
KEGG pathway pher00999
Organism: Prevotella herbatica (Prokaryotes > Bacteria > Bacteroidota > Prevotella)
The steps and any description are KEGG's general ones. This genome's genes are matched to them by orthology.
Class: Metabolism > Biosynthesis of other secondary metabolites

[Reactions]
L-Methionine => S-Adenosyl-L-methionine. Orthophosphate + Diphosphate + S-Adenosyl-L-methionine <=> ATP + L-Methionine + H2O (R00177, EC 2.5.1.6). Catalysed by S-adenosylmethionine synthetase: metK (prwr041_09960).
cis-beta-D-Glucosyl-2-hydroxycinnamate => cis-2-Hydroxycinnamate. cis-beta-D-Glucosyl-2-hydroxycinnamate + H2O <=> cis-2-Hydroxycinnamate + D-Glucose (R04998, EC 3.2.1.21). Catalysed by beta-glucosidase: prwr041_04350, prwr041_07110, prwr041_11960, prwr041_11970, prwr041_12800, prwr041_12900, prwr041_13590, prwr041_15770, xloA (prwr041_16840).
